Glycolysis / Gluconeogenesis - Luteibacter anthropi
KEGG pathway lanh00010
Organism: Luteibacter anthropi (Prokaryotes > Bacteria > other Gammaproteobacteria > Luteibacter)
Genes are placed on KEGG's reference pathway by orthology. The organism may not use every step.
Class: Metabolism > Carbohydrate metabolism

[Glycolysis (Embden-Meyerhof pathway), glucose => pyruvate (module M00001, complete in this genome)]
1. alpha-D-Glucose => alpha-D-Glucose 6-phosphate. ATP + alpha-D-Glucose <=> ADP + alpha-D-Glucose 6-phosphate (R01786, EC 2.7.1.2). Catalysed by glucokinase: glk (KR767_07430), KR767_07865, glk (KR767_08770).
2. alpha-D-Glucose 6-phosphate <=> D-Fructose 6-phosphate (R13199, EC 5.3.1.9). Catalysed by glucose-6-phosphate isomerase: pgi (KR767_13615).
3. D-Fructose 6-phosphate => D-Fructose 1,6-bisphosphate. ATP + D-Fructose 6-phosphate <=> ADP + D-Fructose 1,6-bisphosphate (R00756, EC 2.7.1.11). Catalysed by ATP-dependent phosphofructokinase / diphosphate-dependent phosphofructokinase: KR767_04020.
4. D-Fructose 1,6-bisphosphate <=> Glycerone phosphate + D-Glyceraldehyde 3-phosphate (R01068, EC 4.1.2.13). Catalysed by fructose-bisphosphate aldolase, class I: KR767_03030; fructose-bisphosphate aldolase, class I: KR767_13755.
5. Glycerone phosphate <=> D-Glyceraldehyde 3-phosphate. D-Glyceraldehyde 3-phosphate <=> Glycerone phosphate (R01015, EC 5.3.1.1). Catalysed by triosephosphate isomerase (TIM): tpiA (KR767_20240).
6. D-Glyceraldehyde 3-phosphate <=> 3-Phospho-D-glyceroyl phosphate. D-Glyceraldehyde 3-phosphate + Orthophosphate + NAD+ <=> 3-Phospho-D-glyceroyl phosphate + NADH + H+ (R01061, EC 1.2.1.12). Catalysed by glyceraldehyde 3-phosphate dehydrogenase (phosphorylating): gap (KR767_03050).
7. 3-Phospho-D-glyceroyl phosphate <=> 3-Phospho-D-glycerate. ATP + 3-Phospho-D-glycerate <=> ADP + 3-Phospho-D-glyceroyl phosphate (R01512, EC 2.7.2.3). Catalysed by phosphoglycerate kinase: KR767_02990.
8. 3-Phospho-D-glycerate <=> 2-Phospho-D-glycerate. 2-Phospho-D-glycerate <=> 3-Phospho-D-glycerate (R01518, EC 5.4.2.11). Catalysed by 2,3-bisphosphoglycerate-dependent phosphoglycerate mutase: gpmA (KR767_08255); 2,3-bisphosphoglycerate-dependent phosphoglycerate mutase: KR767_06105.
9. 2-Phospho-D-glycerate <=> Phosphoenolpyruvate. 2-Phospho-D-glycerate <=> Phosphoenolpyruvate + H2O (R00658, EC 4.2.1.11). Catalysed by enolase 1/2/3: eno (KR767_13680), eno (KR767_16860).
10. Phosphoenolpyruvate => Pyruvate. ATP + Pyruvate <=> ADP + Phosphoenolpyruvate (R00200, EC 2.7.1.40). Catalysed by pyruvate kinase: pyk (KR767_03040).

[Gluconeogenesis, oxaloacetate => fructose-6P (module M00003, complete in this genome)]
1. Oxaloacetate => Phosphoenolpyruvate. GTP + Oxaloacetate <=> GDP + Phosphoenolpyruvate + CO2 (R00431, EC 4.1.1.32). Catalysed by phosphoenolpyruvate carboxykinase (GTP): KR767_02735. Alternatively: ITP + Oxaloacetate <=> IDP + Phosphoenolpyruvate + CO2 (R00726, EC 4.1.1.32). Catalysed by phosphoenolpyruvate carboxykinase (GTP): KR767_02735.
2. Phosphoenolpyruvate <=> 2-Phospho-D-glycerate. Reaction R00658 (eno), as in step 9 of module M00001.
3. 2-Phospho-D-glycerate <=> 3-Phospho-D-glycerate. Reaction R01518 (gpmA, KR767_06105), as in step 8 of module M00001.
4. 3-Phospho-D-glycerate <=> 3-Phospho-D-glyceroyl phosphate. Reaction R01512 (KR767_02990), as in step 7 of module M00001.
5. 3-Phospho-D-glyceroyl phosphate <=> D-Glyceraldehyde 3-phosphate. Reaction R01061 (gap), as in step 6 of module M00001.
6. D-Glyceraldehyde 3-phosphate <=> Glycerone phosphate. Reaction R01015 (tpiA), as in step 5 of module M00001.
7. Glycerone phosphate + D-Glyceraldehyde 3-phosphate <=> D-Fructose 1,6-bisphosphate. Reaction R01068 (KR767_03030, KR767_13755), as in step 4 of module M00001.
8. D-Fructose 1,6-bisphosphate => D-Fructose 6-phosphate. D-Fructose 1,6-bisphosphate + H2O <=> D-Fructose 6-phosphate + Orthophosphate (R00762, EC 3.1.3.11). Catalysed by fructose-1,6-bisphosphatase I: KR767_06385.

[Pyruvate oxidation, pyruvate => acetyl-CoA (module M00307, complete in this genome)]
1. Pyruvate + Thiamin diphosphate => 2-(alpha-Hydroxyethyl)thiamine diphosphate. Pyruvate + Thiamin diphosphate <=> 2-(alpha-Hydroxyethyl)thiamine diphosphate + CO2 (R00014, EC 1.2.4.1). Catalysed by pyruvate dehydrogenase E1 component: aceE (KR767_09175), aceE (KR767_16740).
2. 2-(alpha-Hydroxyethyl)thiamine diphosphate + Enzyme N6-(lipoyl)lysine <=> [Dihydrolipoyllysine-residue acetyltransferase] S-acetyldihydrolipoyllysine + Thiamin diphosphate (R03270, EC 1.2.4.1). Catalysed by pyruvate dehydrogenase E1 component: aceE.
3. [Dihydrolipoyllysine-residue acetyltransferase] S-acetyldihydrolipoyllysine <=> Acetyl-CoA + Enzyme N6-(dihydrolipoyl)lysine. Acetyl-CoA + Enzyme N6-(dihydrolipoyl)lysine <=> CoA + [Dihydrolipoyllysine-residue acetyltransferase] S-acetyldihydrolipoyllysine (R02569, EC 2.3.1.12). Catalysed by pyruvate dehydrogenase E2 component (dihydrolipoyllysine-residue acetyltransferase): aceF (KR767_03820), KR767_16735.
  Alternative to steps 1-3: Pyruvate => Acetyl-CoA. Pyruvate + CoA + NAD+ <=> Acetyl-CoA + CO2 + NADH + H+ (R00209, EC 1.2.1.104). Catalysed by pyruvate dehydrogenase E1 component: aceE; dihydrolipoyl dehydrogenase: lpdA (KR767_03815), lpdA (KR767_20825); pyruvate dehydrogenase E2 component (dihydrolipoyllysine-residue acetyltransferase): aceF, KR767_16735.
4. Enzyme N6-(dihydrolipoyl)lysine <=> Enzyme N6-(lipoyl)lysine. Enzyme N6-(dihydrolipoyl)lysine + NAD+ <=> Enzyme N6-(lipoyl)lysine + NADH + H+ (R07618, EC 1.8.1.4). Catalysed by dihydrolipoyl dehydrogenase: lpdA.

[Further reactions]
  alpha-D-Glucose <=> beta-D-Glucose (R01602, EC 5.1.3.3). Catalysed by aldose 1-epimerase: KR767_00600, KR767_10275, KR767_17770.
  beta-D-Glucose => beta-D-Glucose 6-phosphate. ATP + beta-D-Glucose <=> ADP + beta-D-Glucose 6-phosphate (R01600, EC 2.7.1.2). Catalysed by glucokinase: glk, KR767_07865.
  alpha-D-Glucose 6-phosphate <=> beta-D-Glucose 6-phosphate (R02739, EC 5.3.1.9). Catalysed by glucose-6-phosphate isomerase: pgi.
  alpha-D-Glucose 6-phosphate <=> beta-D-Fructose 6-phosphate (R02740, EC 5.3.1.9). Catalysed by glucose-6-phosphate isomerase: pgi.
  D-Fructose 6-phosphate <=> D-Fructose 1,6-bisphosphate. Diphosphate + D-Fructose 6-phosphate <=> Orthophosphate + D-Fructose 1,6-bisphosphate (R00764, EC 2.7.1.90). Catalysed by ATP-dependent phosphofructokinase / diphosphate-dependent phosphofructokinase: KR767_04020.
  Pyruvate <=> Phosphoenolpyruvate. ATP + Pyruvate + H2O <=> AMP + Phosphoenolpyruvate + Orthophosphate (R00199, EC 2.7.9.2). Catalysed by pyruvate, water dikinase: ppsA (KR767_19945).
  Acetate => Acetyl-CoA. ATP + Acetate + CoA <=> AMP + Diphosphate + Acetyl-CoA (R00235, EC 6.2.1.1). Catalysed by acetyl-CoA synthetase: acs (KR767_06725).
  Acetaldehyde <=> Acetate. Acetaldehyde + NAD+ + H2O <=> Acetate + NADH + H+ (R00710, EC 1.2.1.3). Catalysed by aldehyde dehydrogenase (NAD+): KR767_20620.
  Ethanol <=> Acetaldehyde. Ethanol + NADP+ <=> Acetaldehyde + NADPH + H+ (R00746, EC 1.1.1.2). Catalysed by alcohol dehydrogenase (NADP+): KR767_06855.
  Ethanol <=> Acetaldehyde. Ethanol + NAD+ <=> Acetaldehyde + NADH + H+ (R00754, EC 1.1.1.1). Catalysed by S-(hydroxymethyl)glutathione dehydrogenase / alcohol dehydrogenase: KR767_20080.
  D-Glucose 1-phosphate <=> alpha-D-Glucose 6-phosphate (R00959, EC 5.4.2.2). Catalysed by phosphoglucomutase: pgm (KR767_16140); phosphomannomutase / phosphoglucomutase: KR767_02890, KR767_05845.
  Salicin 6-phosphate => beta-D-Glucose 6-phosphate. Salicin 6-phosphate + H2O <=> Salicyl alcohol + beta-D-Glucose 6-phosphate (R05134, EC 3.2.1.86). Catalysed by 6-phospho-beta-glucosidase: KR767_17660.
  Arbutin 6-phosphate => beta-D-Glucose 6-phosphate. Arbutin 6-phosphate + H2O <=> Hydroquinone + beta-D-Glucose 6-phosphate (R05133, EC 3.2.1.86). Catalysed by 6-phospho-beta-glucosidase: KR767_17660.

[Modules complete in this genome]
  Glycolysis, core module involving three-carbon compounds (M00002)
  Gluconeogenesis, oxaloacetate => fructose-6P (M00003)
  Glycolysis (Embden-Meyerhof pathway), glucose => pyruvate (M00001)
  Pyruvate oxidation, pyruvate => acetyl-CoA (M00307)
